S-adenosyl-L-methionine biosynthesis in Thiocapsa roseopersicina

Class: Amino-acid biosynthesis. Proteins placed by automatic annotation (unreviewed entries).

Sub-pathway: S-adenosyl-L-methionine from L-methionine
Step 1 of 1: methionine adenosyltransferase (EC 2.5.1.6). Genes: metK (SAMN05421783_111108, A0A1H2XT75)
  L-methionine + ATP + H2O = S-adenosyl-L-methionine + phosphate + diphosphate [RHEA:21080]
